MapMan bin: RNA biosynthesis > transcriptional regulation > transcriptional repression > transcriptional co-repressor (TPL/TPR)
Species: Marchantia polymorpha
Database: MapMan bin assignment (PLAZA 5.0)
Identifier: 15.5.51.1
Parent bin: RNA biosynthesis > transcriptional regulation > transcriptional repression

Genes assigned to this bin (1):
- Mapoly0051s0078
